Type IVB secretion/DNA transfer system in Corynebacterium glutamicum ATCC 13032

Genome GCF_000011325.1 (Actinomycetota); 1 of 7 orthologous groups present.

- DotG, Type IVB secretion/DNA transfer system protein DotG/IcmE, contains pentapeptide repeats (COG1357): CGL_RS07150 (WP_011014358.1, 222 aa), CGL_RS09190 (WP_011014688.1, 297 aa), CGL_RS09390 (WP_011014729.1, 297 aa)
Not found in this genome: DotC (COG6034), DotD (COG6035), DotE (COG6036), DotF (COG6037), DotH (COG6038), DotN (COG6039)
